A KEGG organism pathway
Organism: Stereum hirsutum (Eukaryotes > Fungi > Basidiomycetes > Agaricomycetes)
The steps and any description are KEGG's general ones. This genome's genes are matched to them by orthology.

Reaction sequence 1 (genes listed for only part of it):
1. D-Glucose 1-phosphate => UDP-glucose. UTP + D-Glucose 1-phosphate <=> Diphosphate + UDP-glucose (R00289, EC 2.7.7.9). Catalysed by UTP--glucose-1-phosphate uridylyltransferase: STEHIDRAFT_116737, STEHIDRAFT_135880.
2. UDP-glucose => Amylose. UDP-glucose + Amylose <=> UDP + Amylose (R00292, EC 2.4.1.11). Catalysed by glycogen synthase: STEHIDRAFT_104983; glycogenin: STEHIDRAFT_122228, STEHIDRAFT_164594.
3. From the substrate of step 1: D-Glucose 1-phosphate => ADP-glucose. Reaction R00948. No gene is listed for this step.
4. ADP-glucose => Amylose. Reaction R02421. No gene is listed for this step.
5. Amylose <=> Starch (R02110, EC 2.4.1.18). Catalysed by 1,4-alpha-glucan branching enzyme: STEHIDRAFT_95927.

Reaction sequence 2:
1. Starch => D-Glucose 1-phosphate. Starch + Orthophosphate <=> Amylose + D-Glucose 1-phosphate (R02111, EC 2.4.1.1). Catalysed by glycogen phosphorylase: STEHIDRAFT_159024; glycogen debranching enzyme: STEHIDRAFT_97477.
2. D-Glucose 1-phosphate <=> D-Glucose 6-phosphate (R08639, EC 5.4.2.2). Catalysed by phosphoglucomutase: STEHIDRAFT_168706.

Further reactions:
D-Glucose => D-Glucose 6-phosphate. ATP + D-Glucose <=> ADP + D-Glucose 6-phosphate (R00299, EC 2.7.1.1). Catalysed by hexokinase: STEHIDRAFT_146237, STEHIDRAFT_146600.
alpha,alpha-Trehalose => D-Glucose. alpha,alpha-Trehalose + H2O <=> 2 D-Glucose (R00010, EC 3.2.1.28). Catalysed by alpha,alpha-trehalase: STEHIDRAFT_118450, STEHIDRAFT_147661.
D-Glucose 6-phosphate <=> D-Fructose 6-phosphate (R00771, EC 5.3.1.9). Catalysed by glucose-6-phosphate isomerase: STEHIDRAFT_121211.
UDP-glucose + D-Glucose 6-phosphate => alpha,alpha'-Trehalose 6-phosphate. UDP-glucose + alpha-D-Glucose 6-phosphate <=> UDP + alpha,alpha'-Trehalose 6-phosphate (R02737, EC 2.4.1.15). Catalysed by trehalose 6-phosphate synthase: STEHIDRAFT_48378; trehalose 6-phosphate synthase/phosphatase: STEHIDRAFT_145792.
alpha,alpha'-Trehalose 6-phosphate => alpha,alpha-Trehalose. alpha,alpha'-Trehalose 6-phosphate + H2O <=> alpha,alpha-Trehalose + Orthophosphate (R02778, EC 3.1.3.12). Catalysed by trehalose 6-phosphate synthase/phosphatase: STEHIDRAFT_145792.
Cellulose => Cellobiose. Cellulose + H2O <=> Cellulose + Cellobiose (R02886, EC 3.2.1.91). Catalysed by cellulose 1,4-beta-cellobiosidase: STEHIDRAFT_133015, STEHIDRAFT_142236, STEHIDRAFT_148616; cellulose 1,4-beta-cellobiosidase: STEHIDRAFT_92249.
Cellobiose => D-Glucose. Cellobiose + H2O <=> 2 D-Glucose (R00306, EC 3.2.1.21). Catalysed by beta-glucosidase: STEHIDRAFT_101555, STEHIDRAFT_103145, STEHIDRAFT_103421, STEHIDRAFT_119613, STEHIDRAFT_120208, STEHIDRAFT_122282, STEHIDRAFT_124824, STEHIDRAFT_144289, STEHIDRAFT_75568, STEHIDRAFT_94862.
Cellulose => Cellodextrin. Cellulose + H2O <=> Cellulose + Cellodextrin (R11307, EC 3.2.1.4). Catalysed by endoglucanase: STEHIDRAFT_182854, STEHIDRAFT_182867, STEHIDRAFT_65746, STEHIDRAFT_95103.
Cellodextrin => Cellobiose + D-Glucose. Cellodextrin + (n-2) H2O <=> (n-2) D-Glucose + Cellobiose (R02887, EC 3.2.1.21). Catalysed by beta-glucosidase: STEHIDRAFT_101555, STEHIDRAFT_103145, STEHIDRAFT_103421, STEHIDRAFT_119613, STEHIDRAFT_120208, STEHIDRAFT_122282, STEHIDRAFT_124824, STEHIDRAFT_144289, STEHIDRAFT_75568, STEHIDRAFT_94862.
Cellodextrin <=> Cellobiose (R11308, EC 3.2.1.4, 3.2.1.91). Catalysed by endoglucanase: STEHIDRAFT_182854, STEHIDRAFT_182867, STEHIDRAFT_65746, STEHIDRAFT_95103; cellulose 1,4-beta-cellobiosidase: STEHIDRAFT_133015, STEHIDRAFT_142236, STEHIDRAFT_148616; cellulose 1,4-beta-cellobiosidase: STEHIDRAFT_92249.
Starch => D-Glucose. Starch + H2O <=> D-Glucose + Starch (R01790, EC 3.2.1.3). Catalysed by glucoamylase: STEHIDRAFT_123978, STEHIDRAFT_58599.
Starch <=> Dextrin + Maltose (R02112, EC 3.2.1.1). Catalysed by alpha-amylase: STEHIDRAFT_124370, STEHIDRAFT_144628, STEHIDRAFT_149553, STEHIDRAFT_66741, STEHIDRAFT_67444.
Maltose => D-Glucose. Maltose + H2O <=> 2 D-Glucose (R00028, EC 3.2.1.20). Catalysed by alpha-glucosidase: STEHIDRAFT_116940, STEHIDRAFT_124507, STEHIDRAFT_133084, STEHIDRAFT_151169, STEHIDRAFT_70216.
Dextrin => D-Glucose. Dextrin + H2O <=> D-Glucose + Dextrin (R01791, EC 3.2.1.3). Catalysed by glucoamylase: STEHIDRAFT_123978, STEHIDRAFT_58599.
Maltodextrin => Maltose. Maltodextrin + H2O <=> Maltose (R11262, EC 3.2.1.1). Catalysed by alpha-amylase: STEHIDRAFT_124370, STEHIDRAFT_144628, STEHIDRAFT_149553, STEHIDRAFT_66741, STEHIDRAFT_67444.
Sucrose => D-Glucose + D-Fructose. Sucrose + H2O <=> D-Fructose + D-Glucose (R00801, EC 3.2.1.20, 3.2.1.26). Catalysed by alpha-glucosidase: STEHIDRAFT_116940, STEHIDRAFT_124507, STEHIDRAFT_133084, STEHIDRAFT_151169, STEHIDRAFT_70216; beta-fructofuranosidase: STEHIDRAFT_54879.
D-Fructose => D-Fructose 6-phosphate. ATP + D-Fructose <=> ADP + D-Fructose 6-phosphate (R00760, EC 2.7.1.1). Catalysed by hexokinase: STEHIDRAFT_146237, STEHIDRAFT_146600.
Sucrose 6-phosphate => D-Fructose + D-Glucose 6-phosphate. Sucrose 6-phosphate + H2O <=> D-Fructose + D-Glucose 6-phosphate (R03921, EC 3.2.1.26). Catalysed by beta-fructofuranosidase: STEHIDRAFT_54879.
UDP-glucose => 1,3-beta-D-Glucan. UDP-glucose + 1,3-beta-D-Glucan <=> UDP + 1,3-beta-D-Glucan (R03118, EC 2.4.1.34). Catalysed by 1,3-beta-glucan synthase: STEHIDRAFT_74453, STEHIDRAFT_78309.
1,3-beta-D-Glucan => D-Glucose. 1,3-beta-D-Glucan + H2O <=> D-Glucose + 1,3-beta-D-Glucan (R00308, EC 3.2.1.58). Catalysed by glucan 1,3-beta-glucosidase: STEHIDRAFT_101900, STEHIDRAFT_102580, STEHIDRAFT_118165, STEHIDRAFT_118266, STEHIDRAFT_153781, STEHIDRAFT_52158, STEHIDRAFT_67879, STEHIDRAFT_89113.
beta-D-Glucoside => D-Glucose. beta-D-Glucoside + H2O <=> D-Glucose + ROH (R03527, EC 3.2.1.21). Catalysed by beta-glucosidase: STEHIDRAFT_101555, STEHIDRAFT_103145, STEHIDRAFT_103421, STEHIDRAFT_119613, STEHIDRAFT_120208, STEHIDRAFT_122282, STEHIDRAFT_124824, STEHIDRAFT_144289, STEHIDRAFT_75568, STEHIDRAFT_94862.

Other genes on the map:
STEHIDRAFT_125505: putative beta-glucosidase
STEHIDRAFT_61556: alpha-trehalose-phosphate synthase [K22337]

Name of this pathway: Starch and sucrose metabolism - Stereum hirsutum
KEGG pathway shs00500
Class: Metabolism > Carbohydrate metabolism

Modules complete in this genome:
Glycogen degradation, glycogen => glucose-6P (M00855)
Glycogen biosynthesis, glucose-1P => glycogen/starch (M00854)
